S-adenosyl-L-methionine biosynthesis in Plasmodium knowlesi strain H

Class: Amino-acid biosynthesis. Proteins placed by automatic annotation (unreviewed entries).

Sub-pathway: S-adenosyl-L-methionine from L-methionine
Step 1 of 1: methionine adenosyltransferase (EC 2.5.1.6). Genes: PKNH_0720200 (A0A384KBE2)
  L-methionine + ATP + H2O = S-adenosyl-L-methionine + phosphate + diphosphate [RHEA:21080]
